Pathway: Valine, leucine and isoleucine degradation - Edwardsiella hoshinae
KEGG pathway eho00280
Organism: Edwardsiella hoshinae (Prokaryotes > Bacteria > Enterobacteria > Edwardsiella)
Derived from the reference map by orthology, which does not show that the pathway is active here.
Only part of this genome's gene assignments is listed here.
Class: Metabolism > Amino acid metabolism

Reactions:
- L-Leucine <=> 4-Methyl-2-oxopentanoate. L-Leucine + 2-Oxoglutarate <=> 4-Methyl-2-oxopentanoate + L-Glutamate (R01090, EC 2.6.1.42). Catalysed by branched-chain amino acid aminotransferase: A9798_16380.
- Enzyme N6-(dihydrolipoyl)lysine => Enzyme N6-(lipoyl)lysine. Enzyme N6-(dihydrolipoyl)lysine + NAD+ <=> Enzyme N6-(lipoyl)lysine + NADH + H+ (R07618, EC 1.8.1.4). Catalysed by dihydrolipoyl dehydrogenase: A9798_13215, A9798_16620.
- (S)-3-Hydroxy-3-methylglutaryl-CoA => Acetoacetate. (S)-3-Hydroxy-3-methylglutaryl-CoA <=> Acetyl-CoA + Acetoacetate (R01360, EC 4.1.3.4). Catalysed by hydroxymethylglutaryl-CoA lyase: A9798_06980.
- Acetyl-CoA <=> Acetoacetyl-CoA. 2 Acetyl-CoA <=> CoA + Acetoacetyl-CoA (R00238, EC 2.3.1.9). Catalysed by acetyl-CoA C-acetyltransferase: A9798_06390, A9798_07045.
- L-Valine <=> 3-Methyl-2-oxobutanoic acid. L-Valine + 2-Oxoglutarate <=> 3-Methyl-2-oxobutanoic acid + L-Glutamate (R01214, EC 2.6.1.42). Catalysed by branched-chain amino acid aminotransferase: A9798_16380.
- 2-Methyl-3-oxopropanoate => Propanoyl-CoA. 2-Methyl-3-oxopropanoate + CoA + NAD+ <=> Propanoyl-CoA + CO2 + NADH + H+ (R00922, EC 1.2.1.27). Catalysed by malonate-semialdehyde dehydrogenase (acetylating) / methylmalonate-semialdehyde dehydrogenase: A9798_07885.
- L-Isoleucine <=> (S)-3-Methyl-2-oxopentanoic acid. L-Isoleucine + 2-Oxoglutarate <=> (S)-3-Methyl-2-oxopentanoic acid + L-Glutamate (R02199, EC 2.6.1.42). Catalysed by branched-chain amino acid aminotransferase: A9798_16380.
